Organism: Avicennia marina
Source: MapMan bin assignment (PLAZA 5.0)

Genes assigned to this bin (2):
- MSTRG.1579
- MSTRG.27872

MapMan bin: Cell wall organisation > hemicellulose > xylan > modification and degradation > glucuronoxylan 4-O-methyltransferase
Identifier: 21.2.2.2.3
Parent bin: Cell wall organisation > hemicellulose > xylan > modification and degradation
